Pathway: Streptomycin biosynthesis - Gelria sp. Kuro-4
KEGG pathway gek00521
Organism: Gelria sp. Kuro-4 (Prokaryotes > Bacteria > Clostridia > Gelria)
Projected from a reference pathway through KEGG orthologs, so not all of it need apply to this organism.
Class: Metabolism > Biosynthesis of other secondary metabolites

Streptomycin is an aminocyclitol-aminoglycoside antibiotic produced by Streptomyces griseus. Streptomycin consists of aminocyclitol (streptidine), 6-deoxyhexose (streptose), and N-methyl-L-glucosamine moieties, which are formed by independent biosynthetic pathways. All of the moieties are derived from D-glucose. The streptidine moiety is synthesized via myo-inositol, which is then oxidized at C-1 and transaminated to give scyllo-inosamine. After phosphorylation, the compound is transamidinated by arginine. The same procedure is repeated at the C-3 position. The streptose moiety is made from D-glucose via a dTDP-glucose pathway. The exact biosynthetic route for the N-methyl-L-glucosamine moiety is unknown, though the biosynthetic gene cluster have been proposed.

[dTDP-L-Rha biosynthesis, Glc-1P => dTDP-L-Rha (module M00793, complete in this genome)]
1. D-Glucose 1-phosphate => dTDP-glucose. dTTP + D-Glucose 1-phosphate <=> Diphosphate + dTDP-glucose (R02328, EC 2.7.7.24). Catalysed by glucose-1-phosphate thymidylyltransferase: rfbA_1 (kuro4_22720), rfbA_2 (kuro4_27690).
2. dTDP-glucose => dTDP-4-oxo-6-deoxy-D-glucose. dTDP-glucose <=> dTDP-4-oxo-6-deoxy-D-glucose + H2O (R06513, EC 4.2.1.46). Catalysed by dTDP-glucose 4,6-dehydratase: kuro4_22710, kuro4_27700.
3. dTDP-4-oxo-6-deoxy-D-glucose <=> dTDP-4-dehydro-beta-L-rhamnose (R06514, EC 5.1.3.13). Catalysed by dTDP-4-dehydrorhamnose 3,5-epimerase: kuro4_22690, kuro4_27720.
4. dTDP-4-dehydro-beta-L-rhamnose => dTDP-L-rhamnose. dTDP-L-rhamnose + NADP+ <=> dTDP-4-dehydro-beta-L-rhamnose + NADPH + H+ (R02777, EC 1.1.1.133). Catalysed by dTDP-4-dehydrorhamnose reductase: kuro4_22700, kuro4_27710.

[Further reactions]
* D-Glucose 1-phosphate <=> D-Glucose 6-phosphate (R08639, EC 5.4.2.2). Catalysed by phosphomannomutase / phosphoglucomutase: kuro4_07800.
* D-Glucose => D-Glucose 6-phosphate. ATP + D-Glucose <=> ADP + D-Glucose 6-phosphate (R00299, EC 2.7.1.2). Catalysed by glucokinase: kuro4_26980.

[Compounds on the reference map, across all species]
D-Glucose; D-Glucose 6-phosphate; D-Glucose 1-phosphate; myo-Inositol; Streptomycin; dTDP-4-dehydro-beta-L-rhamnose; 2,4,6/3,5-Pentahydroxycyclohexanone; dTDP-glucose; Streptidine 6-phosphate; Streptomycin 6-phosphate; 1-Amino-1-deoxy-scyllo-inositol; Dihydrostreptomycin 6-phosphate; 1-Amino-1-deoxy-scyllo-inositol 4-phosphate; 1-Guanidino-1-deoxy-scyllo-inositol 4-phosphate; 1D-1-Guanidino-3-amino-1,3-dideoxy-scyllo-inositol; dTDP-L-rhamnose; dTDP-L-dihydrostreptose; 1D-myo-Inositol 3-phosphate; 1-Guanidino-1-deoxy-scyllo-inositol; 1D-1-Guanidino-1-deoxy-3-dehydro-scyllo-inositol; O-(1->4)-alpha-L-Dihydrostreptosyl-streptidine 6-phosphate; NDP-N-methyl-L-glucosamine; N1-Amidinostreptamine 6-phosphate; dTDP-4-oxo-6-deoxy-D-glucose

[Modules complete in this genome]
* dTDP-L-Rha biosynthesis, Glc-1P => dTDP-L-Rha (M00793)

[Related pathways]
* Polyketide sugar unit biosynthesis
